Pathway: Atrazine degradation - Pseudomonas cremoricolorata
KEGG pathway psw00791
Organism: Pseudomonas cremoricolorata (Prokaryotes > Bacteria > other Gammaproteobacteria > Pseudomonas)
The steps and any description are KEGG's general ones. This genome's genes are matched to them by orthology.
Class: Metabolism > Xenobiotics biodegradation and metabolism

[Reactions]
  Urea => Urea-1-carboxylate. ATP + Urea + HCO3- <=> ADP + Orthophosphate + Urea-1-carboxylate (R00774, EC 6.3.4.6). Catalysed by urea/guanidine carboxylase: LK03_14195.
  Urea-1-carboxylate => CO2. Urea-1-carboxylate + H2O <=> 2 CO2 + 2 Ammonia (R00005, EC 3.5.1.54). Catalysed by allophanate hydrolase: LK03_14190.
  ATP + Guanidine + HCO3- <=> ADP + Orthophosphate + Carboxyguanidine (R13626, EC 6.3.4.26). Catalysed by urea/guanidine carboxylase: LK03_14195.

[Compounds on the reference map, across all species]
CO2; Urea; Urea-1-carboxylate; Cyanamide; Atrazine; Hydroxyatrazine; N-Isopropylammelide; Cyanuric acid; Biuret; Deisopropylatrazine; Deisopropylhydroxyatrazine; N-Ethylammelide; Deethylatrazine; Deisopropyldeethylatrazine; Ammeline; Ammelide; 2-Chloro-4-hydroxy-6-amino-1,3,5-triazine; Melamine; Cyromazine; N-Cyclopropylammeline; N-Cyclopropylammelide; 1-Carboxybiuret; Urea-1,3-dicarboxylate
